Adenosylcobalamin biosynthesis in Flavobacterium cerinum

Class: Cofactor biosynthesis. Proteins placed by automatic annotation (unreviewed entries).

Sub-pathway: adenosylcobalamin from cob(II)yrinate a,c-diamide
Step 2 of 7: corrinoid adenosyltransferase (EC 2.5.1.17). Genes: EPI11_04865 (A0A3S3QEH5)
  2 cob(II)yrinate a,c diamide + reduced [electron-transfer flavoprotein] + 2 ATP = 2 adenosylcob(III)yrinate a,c-diamide + 2 triphosphate + oxidized [electron-transfer flavoprotein] + 3 H(+) [RHEA:11528]
  2 cob(II)alamin + reduced [electron-transfer flavoprotein] + 2 ATP = 2 adenosylcob(III)alamin + 2 triphosphate + oxidized [electron-transfer flavoprotein] + 3 H(+) [RHEA:28671]
